Strigolactone signaling

Organism: Erythranthe guttata
Source: Plant Reactome R-MGU-5654828; GO: response to strigolactone (GO:1902347)

Inferred computationally, by protein orthology, from the curated rice pathway; names of forms and residue numbers follow that pathway's proteins.

Part of: Hormone signaling, transport, and metabolism; Shoot gravitropism: development, growth, and architecture of shoot in response to gravity
Contains the pathways:
- Strigolactone biosynthesis

Steps (the source gives no order; links and order are inferred where one step's product is used by another):

(1) Strigolactone (SL) binds to its receptor D14
Inputs: Homologues of DWARF14 (D14) + strigolactone
Outputs: Strigolactone D14 complex
Location: nucleoplasm
Where:
  Homologues of DWARF14 (D14) = any of Migut.O00825.1, Migut.N02779.1
  Strigolactone D14 complex = complex of strigolactone, Homologues of DWARF14 (D14)
Leads to: step 2

(2) Ubiquitination of D53 in response to SL availability.
Inputs: Ubiquitination complex + Homologues of E2 like + D53/D3 complex + Strigolactone D14 complex
Outputs: D53/Ubiquitination complex
Location: nucleoplasm
Where:
  Homologues of E2 like = any of Migut.H01718.1, Migut.F00249.1, Migut.B01518.1, Migut.D00811.1, Migut.F01057.1
  D53/D3 complex = complex of Ghost homologue of DWARF3 (D3), Homologues of DWARF53 (D53)
  Homologues of DWARF53 (D53) = any of Migut.F00688.1, Migut.D00857.1
  D53/Ubiquitination complex = complex of Ghost homologue of DWARF3 (D3), Homologues of DWARF53 (D53), Ubiquitination complex, Homologues of E2 like
Leads to: step 3

(3) proteosome mediated degradation of D53
Inputs: D53/Ubiquitination complex
Outputs: proteosome mediated degraded D53
Location: nucleoplasm

(4) Formation of D53 repressor complex
Inputs: D53/D3 complex + TPL/TPR
Outputs: D3/D53/TPR:TPL complex
Location: nucleoplasm
Where:
  TPL/TPR = any of Homologues of TPL/TPR1 (Os01g0254100), Homologues of TPL/TPR2
  Homologues of TPL/TPR1 (Os01g0254100) = any of Migut.I00761.1, Migut.I00737.1
  Homologues of TPL/TPR2 = any of Migut.E01334.1, Migut.A00578.1
  D3/D53/TPR:TPL complex = complex of TPL/TPR, D53/D3 complex

(5) Transcription of IPA1
Outputs: Homologues of IPA1 (SPL14)
Location: nucleoplasm
Inhibitors (-): Homologues of DWARF53 (D53)
Where:
  Homologues of IPA1 (SPL14) = any of Migut.J01823.1, Migut.K00051.1

Genes (sub-pathways included) (20): Migut.A00123.1, Migut.A00205.1, Migut.A00238.1, Migut.A00578.1, Migut.A00996.1, Migut.B01518.1, Migut.D00811.1, Migut.D00857.1, Migut.E01334.1, Migut.F00249.1, Migut.F00688.1, Migut.F01057.1, Migut.H01718.1, Migut.I00737.1, Migut.I00761.1, Migut.J01823.1, Migut.K00051.1, Migut.N02779.1, Migut.O00009.1, Migut.O00825.1